Propanoate degradation in Mycolicibacterium phlei DSM 43239 = CCUG 21000

Class: Organic acid metabolism. Proteins placed by automatic annotation (unreviewed entries).

Member: aconitate hydratase (EC 4.2.1.3); 2-methylisocitrate dehydratase (EC 4.2.1.99). Genes: MPHL21000_17925 (A0A5N5UW05)
  citrate = D-threo-isocitrate [RHEA:10336]
  (2S,3R)-3-hydroxybutane-1,2,3-tricarboxylate = 2-methyl-cis-aconitate + H2O [RHEA:17941]
Member: methylisocitrate lyase (EC 4.1.3.30). Genes: prpB (MPHL21000_18445, A0A5N5UUE4)
  (2S,3R)-3-hydroxybutane-1,2,3-tricarboxylate = pyruvate + succinate [RHEA:16809]
Member: 2-methylisocitrate dehydratase (EC 4.2.1.99). Genes: leuC (MPHL21000_09500, A0A5N5V4J7)
  (2S,3R)-3-hydroxybutane-1,2,3-tricarboxylate = 2-methyl-cis-aconitate + H2O [RHEA:17941]
